TOMM7: predicted functional interactions
Reactome functional interaction network. Organism: Homo sapiens.

TOMM7 has a predicted functional interaction (classifier score) with DNAJC19 (0.89), TIMM50 (0.94).